A KEGG organism pathway
Organism: Petrotoga mobilis (Prokaryotes > Bacteria > Thermotogota > Petrotoga)
Genes are placed on KEGG's reference pathway by orthology. The organism may not use every step.

## Genes
* Pmob_1662: glycosyl transferase family 4 [K02851; EC 2.7.8.33, 2.7.8.35]
* Pmob_1481: Serine O-acetyltransferase [K00640; EC 2.3.1.30]

The pathway described above: Exopolysaccharide biosynthesis - Petrotoga mobilis
KEGG pathway pmo00543
Class: Metabolism > Glycan biosynthesis and metabolism
